superpathway of acetyl-CoA biosynthesis

Organism: Musa balbisiana
Source: MbalbisianaCyc enzyme list, placed on PMN pathways by enzyme name (computationally predicted pathway/genome database)

Reactions in order:
[acetyl-CoA biosynthesis III (from citrate)]
1. citrate + coenzyme A + ATP => oxaloacetate + acetyl-CoA + phosphate + ADP (EC 2.3.3.8; ATP-CITRATE-PRO-S--LYASE-RXN)
   enzyme: ATP-citrate synthase, encoded by ITC1587_BCHR11_G32146, ITC1587_BCHR8_G21974, ITC1587_BCHR11_G34268, ITC1587_BCHR8_G22383, ITC1587_BCHR1_G01397, ITC1587_BCHR1_G02243
[pyruvate decarboxylation to acetyl CoA]
2. coenzyme A + a [pyruvate dehydrogenase E2 protein] N6-S-acetyldihydrolipoyl-L-lysine => acetyl-CoA + a [pyruvate dehydrogenase E2 protein] N6-dihydrolipoyl-L-lysine (EC 2.3.1.12; RXN0-1133)
   enzyme: lipoate acetyltransferase, encoded by ITC1587_BCHR10_G29657, ITC1587_BCHR3_G05817, ITC1587_BCHR3_G07047, ITC1587_BCHRUN_RANDOM_G37246, ITC1587_BCHRUN_RANDOM_G37247, ITC1587_BCHR9_G25764
   follows step 4
3. a [pyruvate dehydrogenase E2 protein] N6-dihydrolipoyl-L-lysine + NAD+ => a [pyruvate dehydrogenase E2 protein] N6-lipoyl-L-lysine + NADH + H+ (EC 1.8.1.4; RXN0-1132)
   enzyme: dihydrolipoamide dehydrogenase, encoded by ITC1587_BCHR3_G06299, ITC1587_BCHR11_G33220, ITC1587_BCHR1_G01625, ITC1587_BCHR2_G03282
4. pyruvate + a [pyruvate dehydrogenase E2 protein] N6-lipoyl-L-lysine + H+ => a [pyruvate dehydrogenase E2 protein] N6-S-acetyldihydrolipoyl-L-lysine + CO2 (EC 1.2.4.1; RXN0-1134)
   enzyme: pyruvate:[dihydrolipoyllysine-residue acetyltransferase]-lipoyllysine 2-oxidoreductase, encoded by ITC1587_BCHR5_G13740, ITC1587_BCHR5_G14355, ITC1587_BCHR10_G31503, ITC1587_BCHR11_G34051, ITC1587_BCHR7_G19047, ITC1587_BCHR4_G10506, ITC1587_BCHR4_G11495, ITC1587_BCHR5_G11874, ITC1587_BCHR1_G01610

Genes (25): ITC1587_BCHR11_G32146, ITC1587_BCHR8_G21974, ITC1587_BCHR11_G34268, ITC1587_BCHR8_G22383, ITC1587_BCHR1_G01397, ITC1587_BCHR1_G02243, ITC1587_BCHR10_G29657, ITC1587_BCHR3_G05817, ITC1587_BCHR3_G07047, ITC1587_BCHRUN_RANDOM_G37246, ITC1587_BCHRUN_RANDOM_G37247, ITC1587_BCHR9_G25764, ITC1587_BCHR3_G06299, ITC1587_BCHR11_G33220, ITC1587_BCHR1_G01625, ITC1587_BCHR2_G03282, ITC1587_BCHR5_G13740, ITC1587_BCHR5_G14355, ITC1587_BCHR10_G31503, ITC1587_BCHR11_G34051, ITC1587_BCHR7_G19047, ITC1587_BCHR4_G10506, ITC1587_BCHR4_G11495, ITC1587_BCHR5_G11874, ITC1587_BCHR1_G01610

Identifier: PWY-5173
Pathway class: Acetyl-CoA Biosynthesis
Sub-pathways: acetyl-CoA biosynthesis III (from citrate); pyruvate decarboxylation to acetyl CoA
Linked pathways: pyruvate -> Calvin-Benson-Bassham cycle -> glycolysis IV (plant cytosol)
Evidence in the reference record: curator inference

Summary (from the reference record of this pathway):
Acetyl-CoA is a central metabolite that plays important roles in many aspects of metabolism. In plant cells, there are at least four distinct acetyl-CoA pools in different subcellular compartments, the cytosol, the mitochondrion, the plastid, and the microbody. Each pool is used in the biosynthesis of distinct metabolites in the corresponding subcellular location. The cytosolic acetyl-CoAs are substrates for the synthesis of many secondary metabolites including flavonoids and terpenoids, and very long chain fatty acids which are themselves substrates for storage lipids and cuticle waxes. The mitochondrial acetyl-CoAs feed into the TCA cycle for the generation of energy and reducing power. The plastid acetyl-CoAs serve as precursors of de novo fatty acid biosynthesis. In the glyoxysome, acetyl-CoAs generated from the breakdown of storage lipids are converted to carbohydrates via the glyoxylate cycle and gluconeogenesis. Research advances in the recent years have addressed questions concerning where the individual acetyl-CoA pools are made from, especially for the mitochondrial, plastid and cytosolic pools. In the mitochondrion and plastid, acetyl-CoA is derived from pyruvate by pyruvate dehydrogenase complex composed of three enzyme activities, pyruvate dehydrogenase, dihydrolipoyl acetyltransferase, and dihydrolipoyl dehydrogenase. Pyruvate is generated from glycolysis in the cytosol which then enters the mitochondrion. In the plastid, pyruvate is generated from the Calvin cycle. Plants have two forms of pyruvate dehydrogenase complex, one in the plastid and the other in the mitochondrion. The two complexes differ in many aspects of enzyme characteristics and regulations. In the cytosol, acetyl-CoA is generated from citrate, which itself is derived from the TCA cycle and exported out of the mitochondrion. The conversion of citrate to acetyl-CoA is catalyzed by citrate-ATP lyase. This enzyme activity has only been detected in plants and vertebrates.
